Protein glycosylation in Salinadaptatus halalkaliphilus

Class: Protein modification. Proteins placed by automatic annotation (unreviewed entries).

Other members. Genes: D8Y22_09620 (A0A4S3TQC0)
